Organism: Theobroma cacao
Source: PlantGSEA

Genes (6):
- Thecc1EG032112
- Thecc1EG000244
- Thecc1EG006783
- Thecc1EG034151
- Thecc1EG006809
- Thecc1EG020013

Gene set: TRANSCRIPTION_FACTOR_DBB
Transcription related
